Organism: Brassica oleracea var. capitata
Source: Boleracea_capitataCyc enzyme list, placed on PMN pathways by enzyme name (computationally predicted pathway/genome database)

Steps:
1. a phosphate monoester + H2O => an alcohol + phosphate (EC 3.1.3.2)
   enzyme: acid phosphatase / phosphotransferase, encoded by Bol030887, Bol025071, Bol026477, Bol025068, Bol027024, Bol011611, Bol017825, Bol038641, Bol029223, Bol033440, Bol018365, Bol026478, Bol042664, Bol042663, Bol042662, Bol020364, Bol035650, Bol013040, Bol042656, Bol042593, Bol012691, Bol004714, Bol007646, Bol041247, Bol012860, Bol016435, Bol024167, Bol004702, Bol004703, Bol018669, Bol041487, Bol043273, Bol004701, Bol033587, Bol019592, Bol030886, Bol008140, Bol039497, Bol008183
   enzyme: acid phosphatase, encoded by Bol019569

Genes (40): Bol030887, Bol025071, Bol026477, Bol025068, Bol027024, Bol011611, Bol017825, Bol038641, Bol029223, Bol033440, Bol018365, Bol026478, Bol042664, Bol042663, Bol042662, Bol020364, Bol035650, Bol013040, Bol042656, Bol042593, Bol012691, Bol004714, Bol007646, Bol041247, Bol012860, Bol016435, Bol024167, Bol004702, Bol004703, Bol018669, Bol041487, Bol043273, Bol004701, Bol033587, Bol019592, Bol030886, Bol008140, Bol039497, Bol008183, Bol019569

The pathway described above is: phosphate acquisition

Identifier: PWY-6348
Pathway class: Phosphorus Compound Metabolism
Evidence in the reference record: computational

Summary (from the reference record of this pathway):
General Background Plant growth and development requires macro and micronutrients, some of which are available only from external sources like the soil in which they grow. Phosphorous is one such essential macronutrient, it is usually absorbed and utilized by the plants in the form of phosphate (also known as inorganic phosphate, or Pi) [PMID 18713395]. Many soils are deficient in phosphate, leading to phosphate starvation for plants growing in them. Plants develop several strategies to overcome phosphate limitation, including morphological, biochemical and physiological responses to enhance the acquisition of this vital macronutrient. These combined responses enhance the chances of plants to survive the prospects of phosphate starvation. Due to continous leaching, ancient soils are known to become limited in the availability of phosphate. Once absorbed, the phosphate is utilized inside the cells at optimum cellular concentration for the various developmental and biochemical processes. Phosphate acquisition is a complicated process and has various modified routes. The phosphate homeostasis is maintained by acquisition, limited consumption and effective recycling, when the supply and demand is not equitable. The molecular basis for these strategies is being studied in a number of species [PMID 19168668]. The Gulf Ryegrass is an ideal model plant as it hyperaccumulates phosphate utilizing multiple acquisition and mobilization systems under varying phosphate regimes [PMID 1882180]. In some plants the chief enzymes that partcipate in the transport and recycling of phosphate are developmentally regulated [PMID 12021284]. About This Pathway The Purple Acid Phosphatases (PAP's) are said to play a role in phosphate salvaging when cells are depleted or starved of phosphate and under oxidative stress. Thus PAP's are crucial for the cellular metabolism and energy transduction processes. PAP's have also been isolated from mammalian and fungal sources, although the physiological function of these enzymes has yet to be established [PMID 10510276]. Genes encoding such enzymes are also present in some bacteria, including cyanobacteria, but their role is not clear. It has been suggested that they prevent damage caused by generated by invaded host cells (mycobacteria) or by the light-harvesting complex (cyanobacteria) [PMID 11024303]. However, the enzyme of Burkholderia cenocepacia J2315 is induced by lack of phosphate and excreted from the cell, suggesting it may be involved in phosphate acquisition [PMID 19376213]. The PAP enzymes may exist in two forms: the inactive purple form, where the redox-active iron is in the ferric state, and the active pink form, where the iron is reduced to the ferrous state.The PAP's are expressed in a tissue specific manner and often exist as isozymes [PMID 16244908, 15375722]. The isozymes exhibit variation in molecular structure, substrate specficity and localization. Some PAP's, such as alkaline peroxidase / purple acid phosphatase from Solanum lycopersicum, are multifunctional enzymes that have both a purple acid phosphatase and an alkaline peroxidase function. These enzymes are hypothesized to function in the production of reactive oxygen species (ROS) [PMID 12473124]. The phosphatase and oxygen radical-generating activities of PAP's are functionally independent, similar to those of mammalian PAP [PMID 11890682].
